MapMan bin: Cell wall organisation > sporopollenin > biosynthesis > transcriptional regulator (MS1)
Species: Arabidopsis thaliana
Database: MapMan bin assignment (PLAZA 5.0)
Identifier: 21.8.1.1
Parent bin: Cell wall organisation > sporopollenin > biosynthesis

Genes assigned to this bin (1):
- MS1 (RING/FYVE/PHD zinc finger superfamily protein)
